EMBL GEMs Carnobacterium viridans MPL 11: Pyrimidine metabolism
Organism: Carnobacterium viridans MPL 11
4 reactions and 4 genes.
The model file names no subsystems; reactions are grouped by the subsystem or pathway that their identifiers have in BiGG, VMH, KEGG or MetaCyc, so a group may be only a fragment of its pathway.

- DCMP + H+ + H2O <=> DUMP + Ammonium in the cytosol. DCMP deaminase (EC 3.5.4.12), encoded by WP_035022429.1.
- Cytosine + Alpha-D-Ribose 1-phosphate => Cytidine + Phosphate in the cytosol. Pyrimidine-nucleoside phosphorylase (cytosine) (EC 2.4.2.2), encoded by WP_089976222.1.
- Cytidine + ITP => CMP + H+ + IDP in the cytosol. ITP:cytidine 5'-phosphotransferase (EC 2.7.1.48), encoded by WP_035020411.1 or WP_035022344.1.
- ITP + Uridine => H+ + IDP + UMP in the cytosol. Uridine kinase (ITP:Uridine) (EC 2.7.1.48), encoded by WP_035020411.1 or WP_035022344.1.

Genes: WP_035022429.1, WP_035020411.1, WP_035022344.1, WP_089976222.1